Glutathione metabolism - Vanderwaltozyma polyspora
KEGG pathway vpo00480
Organism: Vanderwaltozyma polyspora (Eukaryotes > Fungi > Ascomycetes > Saccharomycetes)
Genes are placed on KEGG's reference pathway by orthology. The organism may not use every step.
Class: Metabolism > Metabolism of other amino acids

## Glutathione biosynthesis, glutamate => glutathione (module M00118, partly present)
Step 1: L-Glutamate => gamma-L-Glutamyl-L-cysteine. ATP + L-Glutamate + L-Cysteine <=> ADP + Orthophosphate + gamma-L-Glutamyl-L-cysteine (R00894, EC 6.3.2.2). Catalysed by glutamate---cysteine ligase catalytic subunit: Kpol_463p12.
Step 2: gamma-L-Glutamyl-L-cysteine => Glutathione. ATP + gamma-L-Glutamyl-L-cysteine + Glycine <=> ADP + Orthophosphate + Glutathione (R00497, EC 6.3.2.3). Catalysed by glutathione synthase: Kpol_1040p18.

## Further reactions
- 5-Oxoproline => L-Glutamate. ATP + 5-Oxoproline + 2 H2O <=> ADP + Orthophosphate + L-Glutamate (R00251, EC 3.5.2.9). Catalysed by 5-oxoprolinase (ATP-hydrolysing): Kpol_1054p61.
- NADPH + Glutathione disulfide => NADP+ + Glutathione. 2 Glutathione + NADP+ <=> Glutathione disulfide + NADPH + H+ (R00115, EC 1.8.1.7). Catalysed by glutathione reductase (NADPH): Kpol_1048p46, Kpol_397p2.
- Glutathione => Cys-Gly + L-Glutamate. Glutathione + H2O <=> Cys-Gly + L-Glutamate (R00494, EC 3.4.19.13). Catalysed by gamma-glutamyltranspeptidase / glutathione hydrolase: Kpol_1009p13.
- Cys-Gly => Glycine + L-Cysteine. Cys-Gly + H2O <=> L-Cysteine + Glycine (R00899, EC 3.4.13.-). Catalysed by Cys-Gly metallodipeptidase DUG1: Kpol_460p14.
- Glutathione + L-Amino acid => (5-L-Glutamyl)-L-amino acid + Cys-Gly. Glutathione + L-Amino acid <=> Cys-Gly + (5-L-Glutamyl)-L-amino acid (R01262, EC 2.3.2.2). Catalysed by gamma-glutamyltranspeptidase / glutathione hydrolase: Kpol_1009p13.
- RX + Glutathione => R-S-Glutathione. RX + Glutathione <=> Halide + R-S-Glutathione (R03522, EC 2.5.1.18). Catalysed by glutathione S-transferase: Kpol_529p22; glutathione dehydrogenase/transferase: Kpol_489p16, Kpol_489p17.
- R-S-Glutathione => R-S-Cysteinylglycine + L-Glutamate. R-S-Glutathione + H2O <=> R-S-Cysteinylglycine + L-Glutamate (R03916, EC 2.3.2.2). Catalysed by gamma-glutamyltranspeptidase / glutathione hydrolase: Kpol_1009p13.
- R-S-Cysteinylglycine => S-Substituted L-cysteine + Glycine. R-S-Cysteinylglycine + H2O <=> S-Substituted L-cysteine + Glycine (R04951, EC 3.4.13.-). Catalysed by Cys-Gly metallodipeptidase DUG1: Kpol_460p14.
- Glutathione <=> Cys-Gly + 5-Oxoproline (R11861, EC 4.3.2.7). Catalysed by glutathione-specific gamma-glutamylcyclotransferase: Kpol_1025p3.
- Spermidine => Spermine. S-Adenosylmethioninamine + Spermidine <=> 5'-Methylthioadenosine + Spermine (R02869, EC 2.5.1.22). Catalysed by spermine synthase: Kpol_397p12.
- Tryparedoxin => Tryparedoxin disulfide. 2'-Deoxyribonucleoside diphosphate + Tryparedoxin disulfide + H2O <=> Ribonucleoside diphosphate + Tryparedoxin (R08363, EC 1.17.4.1). Catalysed by ribonucleoside-diphosphate reductase subunit M1: Kpol_259p5, Kpol_411p13; ribonucleoside-diphosphate reductase subunit M2: Kpol_1056p47, Kpol_2002p84, Kpol_2002p85, Kpol_478p6.
- Trypanothione => Trypanothione disulfide. 2'-Deoxyribonucleoside diphosphate + Trypanothione disulfide + H2O <=> Ribonucleoside diphosphate + Trypanothione (R08364, EC 1.17.4.1). Catalysed by ribonucleoside-diphosphate reductase subunit M1: Kpol_259p5, Kpol_411p13; ribonucleoside-diphosphate reductase subunit M2: Kpol_1056p47, Kpol_2002p84, Kpol_2002p85, Kpol_478p6.
- NADP+ => NADPH. Isocitrate + NADP+ <=> 2-Oxoglutarate + CO2 + NADPH + H+ (R00267, EC 1.1.1.42). Catalysed by isocitrate dehydrogenase: Kpol_1048p70, Kpol_1055p78.
- NADP+ => NADPH. 6-Phospho-D-gluconate + NADP+ <=> D-Ribulose 5-phosphate + CO2 + NADPH + H+ (R01528, EC 1.1.1.44). Catalysed by 6-phosphogluconate dehydrogenase: Kpol_1067p2.
- NADP+ => NADPH. beta-D-Glucose 6-phosphate + NADP+ <=> D-Glucono-1,5-lactone 6-phosphate + NADPH + H+ (R02736, EC 1.1.1.363, 1.1.1.49). Catalysed by glucose-6-phosphate 1-dehydrogenase: Kpol_1015p12.
- L-Ornithine => Putrescine. L-Ornithine <=> Putrescine + CO2 (R00670, EC 4.1.1.17). Catalysed by ornithine decarboxylase: Kpol_1055p58.
- Putrescine => Spermidine. S-Adenosylmethioninamine + Putrescine <=> 5'-Methylthioadenosine + Spermidine (R01920, EC 2.5.1.16). Catalysed by spermidine synthase: Kpol_1065p17.
- Cadaverine => Aminopropylcadaverine. S-Adenosylmethioninamine + Cadaverine <=> 5'-Methylthioadenosine + Aminopropylcadaverine (R08359, EC 2.5.1.16). Catalysed by spermidine synthase: Kpol_1065p17.
